Pathway: Pyruvate metabolism - Bartonella machadoae
KEGG pathway bmac00620
Organism: Bartonella machadoae (Prokaryotes > Bacteria > Alphaproteobacteria > Bartonella)
The steps and any description are KEGG's general ones. This genome's genes are matched to them by orthology.
Class: Metabolism > Carbohydrate metabolism

Pyruvate oxidation, pyruvate => acetyl-CoA (module M00307, complete in this genome)
Step 1: Pyruvate + Thiamin diphosphate => 2-(alpha-Hydroxyethyl)thiamine diphosphate. Pyruvate + Thiamin diphosphate <=> 2-(alpha-Hydroxyethyl)thiamine diphosphate + CO2 (R00014, EC 1.2.4.1). Catalysed by pyruvate dehydrogenase E1 component subunit alpha: pdhA (LNM86_02115); pyruvate dehydrogenase E1 component subunit beta: LNM86_02120.
Step 2: 2-(alpha-Hydroxyethyl)thiamine diphosphate + Enzyme N6-(lipoyl)lysine <=> [Dihydrolipoyllysine-residue acetyltransferase] S-acetyldihydrolipoyllysine + Thiamin diphosphate (R03270, EC 1.2.4.1). Catalysed by pyruvate dehydrogenase E1 component subunit alpha: pdhA; pyruvate dehydrogenase E1 component subunit beta: LNM86_02120.
Step 3: [Dihydrolipoyllysine-residue acetyltransferase] S-acetyldihydrolipoyllysine <=> Acetyl-CoA + Enzyme N6-(dihydrolipoyl)lysine. Acetyl-CoA + Enzyme N6-(dihydrolipoyl)lysine <=> CoA + [Dihydrolipoyllysine-residue acetyltransferase] S-acetyldihydrolipoyllysine (R02569, EC 2.3.1.12). Catalysed by pyruvate dehydrogenase E2 component (dihydrolipoyllysine-residue acetyltransferase): LNM86_02125.
  Alternative to steps 1-3: Pyruvate => Acetyl-CoA. Pyruvate + CoA + NAD+ <=> Acetyl-CoA + CO2 + NADH + H+ (R00209, EC 1.2.1.104). Catalysed by pyruvate dehydrogenase E1 component subunit alpha: pdhA; pyruvate dehydrogenase E1 component subunit beta: LNM86_02120; dihydrolipoyl dehydrogenase: lpdA (LNM86_02130), lpdA (LNM86_11970); pyruvate dehydrogenase E2 component (dihydrolipoyllysine-residue acetyltransferase): LNM86_02125.
Step 4: Enzyme N6-(dihydrolipoyl)lysine <=> Enzyme N6-(lipoyl)lysine. Enzyme N6-(dihydrolipoyl)lysine + NAD+ <=> Enzyme N6-(lipoyl)lysine + NADH + H+ (R07618, EC 1.8.1.4). Catalysed by dihydrolipoyl dehydrogenase: lpdA.

CAM (Crassulacean acid metabolism), light (module M00169, complete in this genome)
Step 1: (S)-Malate <=> Pyruvate + CO2. (S)-Malate + NADP+ <=> Pyruvate + CO2 + NADPH + H+ (R00216, EC 1.1.1.40). Catalysed by malate dehydrogenase (oxaloacetate-decarboxylating)(NADP+): LNM86_05720, LNM86_12635.
Step 2: Pyruvate <=> Phosphoenolpyruvate. ATP + Pyruvate + Orthophosphate <=> AMP + Phosphoenolpyruvate + Diphosphate (R00206, EC 2.7.9.1). Catalysed by pyruvate, orthophosphate dikinase: ppdK (LNM86_03295).

Further reactions
  Oxaloacetate <=> (S)-Malate. (S)-Malate + NAD+ <=> Oxaloacetate + NADH + H+ (R00342, EC 1.1.1.37). Catalysed by malate dehydrogenase: mdh (LNM86_11995).
  Phosphoenolpyruvate => Pyruvate. ATP + Pyruvate <=> ADP + Phosphoenolpyruvate (R00200, EC 2.7.1.40). Catalysed by pyruvate kinase: pyk (LNM86_10820).
  Acetyl-CoA => Malonyl-CoA. ATP + Acetyl-CoA + HCO3- <=> ADP + Orthophosphate + Malonyl-CoA (R00742, EC 6.4.1.2). Catalysed by acetyl-CoA carboxylase, biotin carboxylase subunit: accC (LNM86_06690); acetyl-CoA carboxylase carboxyl transferase subunit alpha: LNM86_11890; acetyl-CoA carboxylase carboxyl transferase subunit beta: accD (LNM86_12235); acetyl-CoA carboxylase biotin carboxyl carrier protein: accB (LNM86_06695).
  Phosphoenolpyruvate => Pyruvate. Nucleoside triphosphate + Pyruvate <=> NDP + Phosphoenolpyruvate (R02320, EC 2.7.1.40). Catalysed by pyruvate kinase: pyk.
  (S)-Malate <=> Fumarate. (S)-Malate <=> Fumarate + H2O (R01082, EC 4.2.1.2). Catalysed by fumarate hydratase, class II: fumC (LNM86_09305).
  (S)-Lactate => Pyruvate. (S)-Lactate + 2 Ferricytochrome c <=> Pyruvate + 2 Ferrocytochrome c + 2 H+ (R00196, EC 1.1.2.3). Catalysed by L-lactate dehydrogenase (cytochrome): lldD (LNM86_01555).
  Acetaldehyde <=> Acetate. Acetaldehyde + NAD+ + H2O <=> Acetate + NADH + H+ (R00710, EC 1.2.1.3). Catalysed by aldehyde dehydrogenase (NAD+): LNM86_01865.
  (R)-S-Lactoylglutathione => (R)-Lactate. (R)-S-Lactoylglutathione + H2O <=> Glutathione + (R)-Lactate (R01736, EC 3.1.2.6). Catalysed by hydroxyacylglutathione hydrolase: LNM86_08850, gloB (LNM86_12030).

Compounds on the reference map, across all species
Pyruvate; Acetyl-CoA; Acetate; Oxaloacetate; Succinate; Formate; Thiamin diphosphate; Phosphoenolpyruvate; Malonyl-CoA; Acetaldehyde; Fumarate; (S)-Malate; (S)-Lactate; Acetyl phosphate; (R)-Lactate; Acetoacetyl-CoA; (S)-Lactaldehyde; Ethanol; Methylglyoxal; (R)-Lactaldehyde; (R)-2-Hydroxybutane-1,2,4-tricarboxylate; (R)-2-Ethylmalate; alpha-Isopropylmalate; Acetylenedicarboxylate; (R)-S-Lactoylglutathione; 2-Hydroxyethylenedicarboxylate; 2-(alpha-Hydroxyethyl)thiamine diphosphate; Acetyl adenylate; 2-Propylmalate; Enzyme N6-(lipoyl)lysine; Enzyme N6-(dihydrolipoyl)lysine; [Dihydrolipoyllysine-residue acetyltransferase] S-acetyldihydrolipoyllysine

Modules complete in this genome
  Pyruvate oxidation, pyruvate => acetyl-CoA (M00307)
  CAM (Crassulacean acid metabolism), light (M00169)

Related pathways
  Glycolysis / Gluconeogenesis; Citrate cycle (TCA cycle); Fatty acid biosynthesis; Alanine, aspartate and glutamate metabolism; Glycine, serine and threonine metabolism; Valine, leucine and isoleucine biosynthesis; Lysine biosynthesis; Glyoxylate and dicarboxylate metabolism; Propanoate metabolism; Butanoate metabolism; Nicotinate and nicotinamide metabolism
